Organism: Sulfitobacter sediminilitoris. Proteins placed by automatic annotation (unreviewed entries).

Other members. Genes: efp (GV827_17665, A0A6P0CGK8)

Pathway: polypeptide chain elongation (protein biosynthesis) in Sulfitobacter sediminilitoris.
